A KEGG organism pathway
Organism: Ostreococcus tauri (Eukaryotes > Plants > Green algae > Mamiellophyceae)
Genes are placed on KEGG's reference pathway by orthology. The organism may not use every step.

[Interactions and regulation (reference wiring, genes placed by orthology)]
  Key: -> activation, -| inhibition, => induced expression, =| repressed expression, --- binding, -+- dissociation, ..> indirect effect, -/- lost interaction, ... state change.
  OT_ostta09g04050 [MPK6] -> OT_ostta08g02660 [ACS1_2_6] (phosphorylation)
  OT_ostta11g02505 [ndk]/OT_ostta11g03110 [ndk]/OT_ostta15g00150 [ndk] -> OT_ostta09g04050 [MPK6] (phosphorylation)

[Genes]
  OT_ostta09g04050: Mitogen-activated protein (MAP) kinase, conserved site [K14512; EC 2.7.11.24]
  OT_ostta08g02660: Pyridoxal phosphate-dependent transferase, major region, subdomain 2 [K20772; EC 4.4.1.14]
  OT_ostta11g02505: Nucleoside diphosphate kinase [K00940; EC 2.7.4.6]
  OT_ostta11g03110: Nucleoside diphosphate kinase [K00940; EC 2.7.4.6]
  OT_ostta15g00150: Nucleoside diphosphate kinase [K00940; EC 2.7.4.6]
  OT_ostta12g01250: Armadillo repeat-containing protein 3 and Serine/threonine-protein kinase CTR1 [K14510; EC 2.7.11.1]
  OT_ostta05g03740: P-type ATPase, phosphorylation site [K17686; EC 7.2.2.8]
  OT_ostta11g02300: P-type ATPase, phosphorylation site [K17686; EC 7.2.2.8]
  OT_ostta07g03530: P-type ATPase, phosphorylation site [K17686; EC 7.2.2.8]
  OT_ostta01g02850: Serine/threonine-protein kinase, active site [K14498; EC 2.7.11.1]
  OT_ostta03g01180: Serine/threonine-/ dual specificity protein kinase, catalytic domain [K14498; EC 2.7.11.1]
  OT_ostta01g03910: EF-Hand 1, calcium-binding site [K02183]
  OT_ostta18g00720: EF-Hand 1, calcium-binding site [K02183]

Name of this pathway: MAPK signaling pathway - plant - Ostreococcus tauri
KEGG pathway ota04016
Class: Environmental Information Processing > Signal transduction
